Organism: Nocardioides marmoriginsengisoli. Proteins placed by automatic annotation (unreviewed entries).

Sub-pathway: phosphatidylethanolamine from CDP-diacylglycerol
Step 2 of 2: phosphatidylserine decarboxylase (EC 4.1.1.65). Genes: psd (EFK50_21450, A0A3N0C924)
  a 1,2-diacyl-sn-glycero-3-phospho-L-serine + H(+) = a 1,2-diacyl-sn-glycero-3-phosphoethanolamine + CO2 [RHEA:20828]

Pathway: phosphatidylethanolamine biosynthesis (phospholipid metabolism) in Nocardioides marmoriginsengisoli.
